Lactobacillus sp. strain OTU4228 (Tjmoutinho/Lactobacillus): Drug metabolism - cytochrome P450
Organism: Lactobacillus sp.
3 reactions and 2 genes.
The model file names no subsystems; reactions are grouped by the subsystem or pathway that their identifiers have in BiGG, VMH, KEGG or MetaCyc, so a group may be only a fragment of its pathway.

1. 4-hydroxy-5-phenyltetrahydro-1,3-oxazin-2-one:NAD+ oxidoreductase, EC 1.1.1.1
   NAD + 4-Hydroxy-5-phenyltetrahydro-1,3-oxazin-2-one <-> NADH + H+ + 5-Phenyl-1,3-oxazinane-2,4-dione  (cytosol)
   Genes: 1591_._6_._peg_._389 or 1591_._6_._peg_._785

2. alcophosphamide:NAD+ oxidoreductase, EC 1.1.1.1
   NADH + H+ + Aldophosphamide <-> NAD + Alcophosphamide  (cytosol)
   Genes: 1591_._6_._peg_._389 or 1591_._6_._peg_._785

3. 2-phenyl-1,3-propanediol monocarbamate:NAD+ oxidoreductase, EC 1.1.1.1
   NAD + 2-Phenyl-1,3-propanediol monocarbamate <-> NADH + H+ + 3-Carbamoyl-2-phenylpropionaldehyde  (cytosol)
   Genes: 1591_._6_._peg_._389 or 1591_._6_._peg_._785

Genes: 1591_._6_._peg_._389, 1591_._6_._peg_._785